# Predicted complex RNF25-UBE2D3
Organism: Homo sapiens
Complex Portal accession: CPX-12650

Components:
1. UBE2D3 (Ubiquitin-conjugating enzyme E2 D3, UniProt P61077)
2. RNF25 (E3 ubiquitin-protein ligase RNF25, UniProt Q96BH1)

hu.MAP: huMAP3_02975.1
Evidence: machine learning method evidence used in automatic assertion (ECO:0008004)